Organism: Lotus japonicus
Source: MapMan bin assignment (PLAZA 5.0)

Genes assigned to this bin (7):
Lj1g0001829, Lj1g0013094, Lj1g0025334, Lj2g0018880, Lj3g0025781, Lj4g0017473, LjContig00222g0022390

MapMan bin: Multi-process regulation > phosphatidylinositol and inositol phosphate system > biosynthesis > phosphatidylinositol kinase activities > phosphatidylinositol 4-kinase activities > phosphatidylinositol 4-kinase (PI4K-gamma)
Identifier: 27.5.1.4.2.3
Parent bin: Multi-process regulation > phosphatidylinositol and inositol phosphate system > biosynthesis > phosphatidylinositol kinase activities > phosphatidylinositol 4-kinase activities
